Gluconeogenesis in Ammoniphilus oxalaticus

Class: Carbohydrate biosynthesis. Proteins placed by automatic annotation (unreviewed entries).

Member: glucose-6-phosphate isomerase (EC 5.3.1.9). Genes: pgi (BEP19_15325, A0A419SD70)
  alpha-D-glucose 6-phosphate = beta-D-fructose 6-phosphate [RHEA:11816]
Member: triose-phosphate isomerase (EC 5.3.1.1). Genes: tpiA (BEP19_14350, A0A419SEN7)
  D-glyceraldehyde 3-phosphate = dihydroxyacetone phosphate [RHEA:18585]
Member: phosphoenolpyruvate carboxykinase (ATP) (EC 4.1.1.49). Genes: pckA (BEP19_14015, A0A419SEQ1)
  oxaloacetate + ATP = phosphoenolpyruvate + ADP + CO2 [RHEA:18617]
Member: L-serine ammonia-lyase (EC 4.3.1.17). Genes: BEP19_07040 (A0A419SJK8)
  L-serine = pyruvate + NH4(+) [RHEA:19169]
